Protein translocation > mitochondrion > outer mitochondrion membrane TOM translocation system > component Tom40
Avicennia marina, MapMan bin assignment (PLAZA 5.0)

Identifier: 23.2.1.6
Parent bin: Protein translocation > mitochondrion > outer mitochondrion membrane TOM translocation system

Genes assigned to this bin (3):
- MSTRG.17941
- MSTRG.12727
- MSTRG.21286
